Glycolysis in Cochleicola gelatinilyticus

Class: Carbohydrate degradation. Proteins placed by automatic annotation (unreviewed entries).

Sub-pathway: D-glyceraldehyde 3-phosphate and glycerone phosphate from D-glucose
Step 2 of 4: glucose-6-phosphate isomerase (EC 5.3.1.9). Genes: pgi (ULVI_09025, A0A167HVR3)
  alpha-D-glucose 6-phosphate = beta-D-fructose 6-phosphate [RHEA:11816]
Step 3 of 4: 6-phosphofructokinase (EC 2.7.1.11). Genes: pfkA (ULVI_09010, A0A167HKM5)
  beta-D-fructose 6-phosphate + ATP = beta-D-fructose 1,6-bisphosphate + ADP + H(+) [RHEA:16109]
Step 4 of 4: fructose-bisphosphate aldolase (EC 4.1.2.13). Genes: ULVI_13740 (A0A167F293)
  beta-D-fructose 1,6-bisphosphate = D-glyceraldehyde 3-phosphate + dihydroxyacetone phosphate [RHEA:14729]

Sub-pathway: D-glyceraldehyde 3-phosphate from glycerone phosphate
Step 1 of 1: triose-phosphate isomerase (EC 5.3.1.1). Genes: tpiA (ULVI_14260, A0A167F591)
  D-glyceraldehyde 3-phosphate = dihydroxyacetone phosphate [RHEA:18585]

Sub-pathway: pyruvate from D-glyceraldehyde 3-phosphate
Step 2 of 5: phosphoglycerate kinase (EC 2.7.2.3). Genes: pgk (ULVI_05735, A0A167J1J0)
  (2R)-3-phosphoglycerate + ATP = (2R)-3-phospho-glyceroyl phosphate + ADP [RHEA:14801]
Step 3 of 5: phosphoglycerate mutase (2,3-diphosphoglycerate-dependent) (EC 5.4.2.11); phosphoglycerate mutase (2,3-diphosphoglycerate-independent) (EC 5.4.2.12). Genes: gpmI (ULVI_13925, A0A167F3E7)
  (2R)-2-phosphoglycerate = (2R)-3-phosphoglycerate [RHEA:15901]
Step 4 of 5: phosphopyruvate hydratase (EC 4.2.1.11). Genes: eno (ULVI_02145, A0A167IEN6)
  (2R)-2-phosphoglycerate = phosphoenolpyruvate + H2O [RHEA:10164]
Step 5 of 5: pyruvate kinase (EC 2.7.1.40). Genes: ULVI_06190 (A0A167J4D5)
  pyruvate + ATP = phosphoenolpyruvate + ADP + H(+) [RHEA:18157]
